Transport, Inner Membrane in Actinotignum urinale DSM 15805
Subsystem of EMBL GEMs Actinotignum urinale DSM 15805, a genome-scale metabolic model of Actinotignum urinale DSM 15805. It holds 80 reactions and 43 genes.
The model file names no subsystems; reactions are grouped by the subsystem or pathway that their identifiers have in BiGG, VMH, KEGG or MetaCyc, so a group may be only a fragment of its pathway.

1. 1,2 diacylglycerol transport via flipping (periplasm to cytoplasm, n-C16:0) (12DGR160tipp)
   1,2-Diacyl-sn-glycerol (dihexadecanoyl, n-C16:0) [periplasm] → 1,2-Diacyl-sn-glycerol (dihexadecanoyl, n-C16:0) [cytosol]

2. 2-Acyl-sn-glycero-3-phosphatidate (n-C18:0) transporter via facilitated diffusion (periplasm) (2AGPA180tipp)
   2-octadecanoyl-sn-glycerol 3-phosphate [periplasm] → 2-octadecanoyl-sn-glycerol 3-phosphate [cytosol]

3. 2-Acyl-sn-glycero-3-phosphoethanolamine (n-C12:0) transporter via facilitated diffusion (periplasm) (2AGPE120tipp)
   2-Acyl-sn-glycero-3-phosphoethanolamine (n-C12:0) [periplasm] → 2-Acyl-sn-glycero-3-phosphoethanolamine (n-C12:0) [cytosol]

4. 2-Acyl-sn-glycero-3-phosphoethanolamine (n-C14:0) transporter via facilitated diffusion (periplasm) (2AGPE140tipp)
   2-Acyl-sn-glycero-3-phosphoethanolamine (n-C14:0) [periplasm] → 2-Acyl-sn-glycero-3-phosphoethanolamine (n-C14:0) [cytosol]

5. 2-Acyl-sn-glycero-3-phosphoethanolamine (n-C14:1) transporter via facilitated diffusion (periplasm) (2AGPE141tipp)
   2-Acyl-sn-glycero-3-phosphoethanolamine (n-C14:1) [periplasm] → 2-Acyl-sn-glycero-3-phosphoethanolamine (n-C14:1) [cytosol]

6. 2-Acyl-sn-glycero-3-phosphoethanolamine (n-C16:0) transporter via facilitated diffusion (periplasm) (2AGPE160tipp)
   2-Acyl-sn-glycero-3-phosphoethanolamine (n-C16:0) [periplasm] → 2-Acyl-sn-glycero-3-phosphoethanolamine (n-C16:0) [cytosol]

7. 2-Acyl-sn-glycero-3-phosphoethanolamine (n-C16:1) transporter via facilitated diffusion (periplasm) (2AGPE161tipp)
   2-Acyl-sn-glycero-3-phosphoethanolamine (n-C16:1) [periplasm] → 2-Acyl-sn-glycero-3-phosphoethanolamine (n-C16:1) [cytosol]

8. 2-Acyl-sn-glycero-3-phosphoethanolamine (n-C18:0) transporter via facilitated diffusion (periplasm) (2AGPE180tipp)
   2-Acyl-sn-glycero-3-phosphoethanolamine (n-C18:0) [periplasm] → 2-Acyl-sn-glycero-3-phosphoethanolamine (n-C18:0) [cytosol]

9. 2-Acyl-sn-glycero-3-phosphoethanolamine (n-C18:1) transporter via facilitated diffusion (periplasm) (2AGPE181tipp)
   2-Acyl-sn-glycero-3-phosphoethanolamine (n-C18:1) [periplasm] → 2-Acyl-sn-glycero-3-phosphoethanolamine (n-C18:1) [cytosol]

10. 2-Acyl-sn-glycero-3-phosphoglycerol (n-C12:0) transporter via facilitated diffusion (periplasm) (2AGPG120tipp)
   2-Acyl-sn-glycero-3-phosphoglycerol (n-C12:0) [periplasm] → 2-Acyl-sn-glycero-3-phosphoglycerol (n-C12:0) [cytosol]

11. 2-Acyl-sn-glycero-3-phosphoglycerol (n-C14:0) transporter via facilitated diffusion (periplasm) (2AGPG140tipp)
   2-Acyl-sn-glycero-3-phosphoglycerol (n-C14:0) [periplasm] → 2-Acyl-sn-glycero-3-phosphoglycerol (n-C14:0) [cytosol]

12. 2-Acyl-sn-glycero-3-phosphoglycerol (n-C14:1) transporter via facilitated diffusion (periplasm) (2AGPG141tipp)
   2-Acyl-sn-glycero-3-phosphoglycerol (n-C14:1) [periplasm] → 2-Acyl-sn-glycero-3-phosphoglycerol (n-C14:1) [cytosol]

13. 2-Acyl-sn-glycero-3-phosphoglycerol (n-C16:0) transporter via facilitated diffusion (periplasm) (2AGPG160tipp)
   2-Acyl-sn-glycero-3-phosphoglycerol (n-C16:0) [periplasm] → 2-Acyl-sn-glycero-3-phosphoglycerol (n-C16:0) [cytosol]

14. 2-Acyl-sn-glycero-3-phosphoglycerol (n-C18:0) transporter via facilitated diffusion (periplasm) (2AGPG180tipp)
   2-Acyl-sn-glycero-3-phosphoglycerol (n-C18:0) [periplasm] → 2-Acyl-sn-glycero-3-phosphoglycerol (n-C18:0) [cytosol]

15. 5-Dehydro-D-gluconate transport via proton symport, reversible (periplasm) (5DGLCNt2rpp)
   5-Dehydro-D-gluconate [periplasm] + H+ [periplasm] ⇌ 5-Dehydro-D-gluconate [cytosol] + H+ [cytosol]
   Genes: WP_022866492.1 or WP_026420905.1

16. L-alanine transport in via proton symport (periplasm) (ALAt2pp)
   L-Alanine [periplasm] + H+ [periplasm] → L-Alanine [cytosol] + H+ [cytosol]
   Genes: WP_022866121.1 or WP_051126977.1

17. Aspartate transport via proton symport (2 H) (periplasm) (ASPt2_2pp)
   L-Aspartate [periplasm] + 2 H+ [periplasm] → L-Aspartate [cytosol] + 2 H+ [cytosol]
   Genes: WP_026421075.1

18. Beta-alanine transport in via proton symport (periplasm) (BALAt2pp)
   Beta-Alanine [periplasm] + H+ [periplasm] → Beta-Alanine [cytosol] + H+ [cytosol]
   Genes: WP_022866121.1 or WP_051126977.1

19. Calcium transport via ABC system (periplasm) (CA2abcpp), EC 3.6.3.8
   ATP [cytosol] + H2O [cytosol] + Calcium [periplasm] → ADP [cytosol] + Calcium [cytosol] + H+ [cytosol] + Phosphate [cytosol]
   Genes: WP_022866574.1

20. D-alanine transport in via proton symport (periplasm) (DALAt2pp)
   D-Alanine [periplasm] + H+ [periplasm] → D-Alanine [cytosol] + H+ [cytosol]
   Genes: WP_022866121.1 or WP_051126977.1

21. D-serine transport in via proton symport (periplasm) (DSERt2pp)
   H+ [periplasm] + D-Serine [periplasm] → H+ [cytosol] + D-Serine [cytosol]
   Genes: WP_022866121.1 or WP_051126977.1

22. Iron (II) transport via ABC system (GTP) (periplasm) (FE2Gabcpp)
   GTP [cytosol] + H2O [cytosol] + Fe2+ [periplasm] → Fe2+ [cytosol] + GDP [cytosol] + H+ [cytosol] + Phosphate [cytosol]
   Genes: WP_022866037.1

23. Iron (III) transport via ABC system (GTP) (periplasm) (FE3Gabcpp)
   GTP [cytosol] + H2O [cytosol] + Fe3+ [periplasm] → Fe3+ [cytosol] + GDP [cytosol] + H+ [cytosol] + Phosphate [cytosol]
   Genes: WP_022866037.1

24. Enterochelin transport2 via ABC system periplasm (FEENTER2tpp)
   ATP [cytosol] + Enterochelin [cytosol] + H2O [cytosol] → ADP [cytosol] + H+ [cytosol] + Phosphate [cytosol] + Enterochelin [periplasm]
   Genes: WP_022866544.1

25. D-fructuronate transport via proton symport, reversible (periplasm) (FRUURt2rpp)
   D-Fructuronate [periplasm] + H+ [periplasm] ⇌ D-Fructuronate [cytosol] + H+ [cytosol]
   Genes: WP_022866347.1

26. L-fucose transport via proton symport (periplasm) (FUCtpp)
   L-Fucose [periplasm] + H+ [periplasm] ⇌ L-Fucose [cytosol] + H+ [cytosol]
   Genes: WP_022866632.1

27. Fumarate transport via proton symport (2 H) (periplasm) (FUMt2_2pp)
   Fumarate [periplasm] + 2 H+ [periplasm] → Fumarate [cytosol] + 2 H+ [cytosol]
   Genes: WP_026421075.1

28. D-gluconate transport via proton symport, reversible (periplasm) (GLCNt2rpp)
   D-Gluconate [periplasm] + H+ [periplasm] ⇌ D-Gluconate [cytosol] + H+ [cytosol]
   Genes: WP_022866347.1 or WP_022866492.1 or WP_022866636.1 or WP_022867093.1 or WP_026420905.1 or WP_084676549.1

29. D-glucose transport in via proton symport (periplasm) (GLCt2pp)
   D-Glucose [periplasm] + H+ [periplasm] → D-Glucose [cytosol] + H+ [cytosol]
   Genes: WP_022866855.1

30. Glycerol transport via channel (periplasm) (GLYCtpp)
   Glycerol [cytosol] ⇌ Glycerol [periplasm]
   Genes: none (spontaneous)

31. Glycine transport in via proton symport (periplasm) (GLYt2pp)
   Glycine [periplasm] + H+ [periplasm] → Glycine [cytosol] + H+ [cytosol]
   Genes: WP_022866121.1 or WP_051126977.1

32. H2O transport via diffusion (periplasm) (H2Otpp)
   H2O [periplasm] ⇌ H2O [cytosol]
   Genes: none (spontaneous)

33. Hexanoate transport via proton symport, reversible (periplasm) (HEXt2rpp)
   H+ [periplasm] + Hexanoate (n-C6:0) [periplasm] ⇌ H+ [cytosol] + Hexanoate (n-C6:0) [cytosol]

34. L-histidine reversible transport via proton symport (periplasm) (HISt2rpp)
   H+ [periplasm] + L-Histidine [periplasm] ⇌ H+ [cytosol] + L-Histidine [cytosol]
   Genes: WP_040430350.1

35. L-idonate transport via proton symport, reversible (periplasm) (IDONt2rpp), EC 3.6.3
   H+ [periplasm] + L-Idonate [periplasm] ⇌ H+ [cytosol] + L-Idonate [cytosol]
   Genes: WP_022866492.1 or WP_026420905.1

36. L-isoleucine reversible transport via proton symport (periplasm) (ILEt2rpp)
   H+ [periplasm] + L-Isoleucine [periplasm] ⇌ H+ [cytosol] + L-Isoleucine [cytosol]
   Genes: WP_022865707.1

37. Na+/myo-inositol symporter (periplasm) (INOSTt4pp)
   Myo-Inositol [periplasm] + Sodium [periplasm] → Myo-Inositol [cytosol] + Sodium [cytosol]
   Genes: WP_022866682.1

38. L-leucine reversible transport via proton symport (periplasm) (LEUt2rpp)
   H+ [periplasm] + L-Leucine [periplasm] ⇌ H+ [cytosol] + L-Leucine [cytosol]
   Genes: WP_022865707.1

39. L-lysine transport in via proton symport (periplasm) (LYSt2pp)
   H+ [periplasm] + L-Lysine [periplasm] → H+ [cytosol] + L-Lysine [cytosol]
   Genes: WP_026420805.1

40. Malate transport via proton symport (2 H) (periplasm) (MALt2_2pp)
   2 H+ [periplasm] + L-Malate [periplasm] → 2 H+ [cytosol] + L-Malate [cytosol]
   Genes: WP_026421075.1

41. Manganese (Mn+2) transport in via proton symport (periplasm) (MNt2pp)
   H+ [periplasm] + Mn2+ [periplasm] → H+ [cytosol] + Mn2+ [cytosol]
   Genes: WP_022866871.1 and WP_022866872.1 and WP_022866873.1

42. Phosphatidate transport via ABC system (n-C16:0, periplasm) (PA160abcpp)
   ATP [cytosol] + H2O [cytosol] + 1,2-dihexadecanoyl-sn-glycerol 3-phosphate [cytosol] → ADP [cytosol] + H+ [cytosol] + Phosphate [cytosol] + 1,2-dihexadecanoyl-sn-glycerol 3-phosphate [periplasm]
   Genes: WP_022866270.1 or WP_022866545.1

43. Phosphatidate transport via ABC system (n-C18:0, periplasm) (PA180abcpp)
   ATP [cytosol] + H2O [cytosol] + 1,2-dioctadecanoyl-sn-glycerol 3-phosphate [cytosol] → ADP [cytosol] + H+ [cytosol] + Phosphate [cytosol] + 1,2-dioctadecanoyl-sn-glycerol 3-phosphate [periplasm]
   Genes: WP_022866270.1 or WP_022866545.1

44. Phosphatidylethanolamine transport via ABC system (n-C12:0, periplasm) (PE120abcpp)
   ATP [cytosol] + H2O [cytosol] + Phosphatidylethanolamine (didodecanoyl, n-C12:0) [cytosol] → ADP [cytosol] + H+ [cytosol] + Phosphate [cytosol] + Phosphatidylethanolamine (didodecanoyl, n-C12:0) [periplasm]
   Genes: WP_022866270.1 or WP_022866545.1

45. Phosphatidylethanolamine transport via ABC system (n-C14:0, periplasm) (PE140abcpp)
   ATP [cytosol] + H2O [cytosol] + Phosphatidylethanolamine (ditetradecanoyl, n-C14:0) [cytosol] → ADP [cytosol] + H+ [cytosol] + Phosphate [cytosol] + Phosphatidylethanolamine (ditetradecanoyl, n-C14:0) [periplasm]
   Genes: WP_022866270.1 or WP_022866545.1

46. Phosphatidylethanolamine transport via ABC system (n-C14:1, periplasm) (PE141abcpp)
   ATP [cytosol] + H2O [cytosol] + Phosphatidylethanolamine (ditetradec-7-enoyl, n-C14:1) [cytosol] → ADP [cytosol] + H+ [cytosol] + Phosphate [cytosol] + Phosphatidylethanolamine (ditetradec-7-enoyl, n-C14:1) [periplasm]
   Genes: WP_022866270.1 or WP_022866545.1

47. Phosphatidylethanolamine transport via ABC system (n-C16:0, periplasm) (PE160abcpp)
   ATP [cytosol] + H2O [cytosol] + Phosphatidylethanolamine (dihexadecanoyl, n-C16:0) [cytosol] → ADP [cytosol] + H+ [cytosol] + Phosphate [cytosol] + Phosphatidylethanolamine (dihexadecanoyl, n-C16:0) [periplasm]
   Genes: WP_022866270.1 or WP_022866545.1

48. Phosphatidylethanolamine transport via ABC system (n-C16:1, periplasm) (PE161abcpp)
   ATP [cytosol] + H2O [cytosol] + Phosphatidylethanolamine (dihexadec-9enoyl, n-C16:1) [cytosol] → ADP [cytosol] + H+ [cytosol] + Phosphate [cytosol] + Phosphatidylethanolamine (dihexadec-9enoyl, n-C16:1) [periplasm]
   Genes: WP_022866270.1 or WP_022866545.1

49. Phosphatidylethanolamine transport via ABC system (n-C18:0, periplasm) (PE180abcpp)
   ATP [cytosol] + H2O [cytosol] + Phosphatidylethanolamine (dioctadecanoyl, n-C18:0) [cytosol] → ADP [cytosol] + H+ [cytosol] + Phosphate [cytosol] + Phosphatidylethanolamine (dioctadecanoyl, n-C18:0) [periplasm]
   Genes: WP_022866270.1 or WP_022866545.1

50. Phosphatidylethanolamine transport via ABC system (n-C18:1, periplasm) (PE181abcpp)
   ATP [cytosol] + H2O [cytosol] + Phosphatidylethanolamine (dioctadec-11-enoyl, n-C18:1) [cytosol] → ADP [cytosol] + H+ [cytosol] + Phosphate [cytosol] + Phosphatidylethanolamine (dioctadec-11-enoyl, n-C18:1) [periplasm]
   Genes: WP_022866270.1 or WP_022866545.1

51. Phosphatidylglycerol transport via ABC system (n-C12:0, periplasm) (PG120abcpp)
   ATP [cytosol] + H2O [cytosol] + Phosphatidylglycerol (didodecanoyl, n-C12:0) [cytosol] → ADP [cytosol] + H+ [cytosol] + Phosphate [cytosol] + Phosphatidylglycerol (didodecanoyl, n-C12:0) [periplasm]
   Genes: WP_022866270.1 or WP_022866545.1

52. Phosphatidylglycerol transport via ABC system (n-C14:0, periplasm) (PG140abcpp)
   ATP [cytosol] + H2O [cytosol] + Phosphatidylglycerol (ditetradecanoyl, n-C14:0) [cytosol] → ADP [cytosol] + H+ [cytosol] + Phosphate [cytosol] + Phosphatidylglycerol (ditetradecanoyl, n-C14:0) [periplasm]
   Genes: WP_022866270.1 or WP_022866545.1

53. Phosphatidylglycerol transport via ABC system (n-C14:1, periplasm) (PG141abcpp)
   ATP [cytosol] + H2O [cytosol] + Phosphatidylglycerol (ditetradec-7-enoyl, n-C14:1) [cytosol] → ADP [cytosol] + H+ [cytosol] + Phosphate [cytosol] + Phosphatidylglycerol (ditetradec-7-enoyl, n-C14:1) [periplasm]
   Genes: WP_022866270.1 or WP_022866545.1

54. Phosphatidylglycerol transport via ABC system (n-C16:0, periplasm) (PG160abcpp)
   ATP [cytosol] + H2O [cytosol] + Phosphatidylglycerol (dihexadecanoyl, n-C16:0) [cytosol] → ADP [cytosol] + H+ [cytosol] + Phosphate [cytosol] + Phosphatidylglycerol (dihexadecanoyl, n-C16:0) [periplasm]
   Genes: WP_022866270.1 or WP_022866545.1

55. Phosphatidylglycerol transport via ABC system (n-C18:0, periplasm) (PG180abcpp)
   ATP [cytosol] + H2O [cytosol] + Phosphatidylglycerol (dioctadecanoyl, n-C18:0) [cytosol] → ADP [cytosol] + H+ [cytosol] + Phosphate [cytosol] + Phosphatidylglycerol (dioctadecanoyl, n-C18:0) [periplasm]
   Genes: WP_022866270.1 or WP_022866545.1

56. Phosphatidylglycerophosphate transport via ABC system (n-C16:0, periplasm) (PGP160abcpp)
   ATP [cytosol] + H2O [cytosol] + Phosphatidylglycerophosphate (dihexadecanoyl, n-C16:0) [cytosol] → ADP [cytosol] + H+ [cytosol] + Phosphate [cytosol] + Phosphatidylglycerophosphate (dihexadecanoyl, n-C16:0) [periplasm]
   Genes: WP_022866270.1 or WP_022866545.1

57. L-phenylalanine reversible transport via proton symport (periplasm) (PHEt2rpp)
   H+ [periplasm] + L-Phenylalanine [periplasm] ⇌ H+ [cytosol] + L-Phenylalanine [cytosol]
   Genes: WP_040430350.1

58. Salmochelin S4 transport via ABC system periplasm (SALCHS4abcpp)
   ATP [cytosol] + H2O [cytosol] + Salmochelin-S4 [cytosol] → ADP [cytosol] + H+ [cytosol] + Phosphate [cytosol] + Salmochelin-S4 [periplasm]
   Genes: WP_022866544.1

59. Shikimate transport in via proton symport (periplasm) (SKMt2pp)
   H+ [periplasm] + Shikimate [periplasm] → H+ [cytosol] + Shikimate [cytosol]
   Genes: WP_084676487.1

60. L-tryptophan reversible transport via proton symport (periplasm) (TRPt2rpp)
   H+ [periplasm] + L-Tryptophan [periplasm] ⇌ H+ [cytosol] + L-Tryptophan [cytosol]
   Genes: WP_040430350.1

61. L-tyrosine reversible transport via proton symport (periplasm) (TYRt2rpp)
   H+ [periplasm] + L-Tyrosine [periplasm] ⇌ H+ [cytosol] + L-Tyrosine [cytosol]
   Genes: WP_040430350.1

62. Uracil transport in via proton symport (periplasm) (URAt2pp)
   H+ [periplasm] + Uracil [periplasm] → H+ [cytosol] + Uracil [cytosol]
   Genes: WP_022865833.1

63. L-valine transport via ABC system (periplasm) (VALabcpp)
   ATP [cytosol] + H2O [cytosol] + L-Valine [periplasm] → ADP [cytosol] + H+ [cytosol] + Phosphate [cytosol] + L-Valine [cytosol]

64. L-valine reversible transport via proton symport (periplasm) (VALt2rpp)
   H+ [periplasm] + L-Valine [periplasm] ⇌ H+ [cytosol] + L-Valine [cytosol]
   Genes: WP_022865707.1

65. D-xylose transport via ABC system (periplasm) (XYLabcpp)
   ATP [cytosol] + H2O [cytosol] + D-Xylose [periplasm] → ADP [cytosol] + H+ [cytosol] + Phosphate [cytosol] + D-Xylose [cytosol]
   Genes: WP_022866831.1 and WP_022866833.1 and WP_040430877.1

66. D-xylose transport in via proton symport (periplasm) (XYLt2pp)
   H+ [periplasm] + D-Xylose [periplasm] → H+ [cytosol] + D-Xylose [cytosol]
   Genes: WP_022866021.1

67. Arsenate reversible transport via symport (periplasm) (ASO4rt2rpp)
   H+ [periplasm] + Arsenate [periplasm] ⇌ Arsenate [cytosol] + H+ [cytosol]
   Genes: WP_022866537.1

68. Arsenate transporter via sodium antiport (periplasm) (ASO4t4pp)
   Arsenate [cytosol] + Sodium [periplasm] → Sodium [cytosol] + Arsenate [periplasm]

69. L-cysteine export via ABC system (cytoplasm to periplasm) (CYSabc2pp), EC 3.6.3.21
   ATP [cytosol] + L-Cysteine [cytosol] + H2O [cytosol] → ADP [cytosol] + H+ [cytosol] + Phosphate [cytosol] + L-Cysteine [periplasm]
   Genes: WP_022866987.1 and WP_084676533.1

70. L-cysteine uptake via ABC system (periplasm) (CYSabcpp), EC 3.6.3.21
   ATP [cytosol] + H2O [cytosol] + L-Cysteine [periplasm] → ADP [cytosol] + L-Cysteine [cytosol] + H+ [cytosol] + Phosphate [cytosol]
   Genes: WP_022866262.1 and WP_026420923.1 and WP_026420934.1

71. D-arabinose transport via ABC system (periplasm) (DARBabcpp)
   ATP [cytosol] + H2O [cytosol] + D Arabinose [periplasm] → ADP [cytosol] + H+ [cytosol] + Phosphate [cytosol] + D Arabinose [cytosol]

72. D-arabinose transport via proton antiport (periplasm) (DARBt3ipp)
   H+ [periplasm] + D Arabinose [cytosol] → H+ [cytosol] + D Arabinose [periplasm]
   Genes: WP_022866627.1

73. Formate transport via proton symport (uptake only, periplasm) (FORt2pp)
   Formate [periplasm] + H+ [periplasm] → Formate [cytosol] + H+ [cytosol]
   Genes: WP_022865719.1

74. Formate transport via diffusion (cytoplasm to periplasm) (FORtppi)
   Formate [cytosol] → Formate [periplasm]
   Genes: WP_022865719.1

75. Glutathione export via ABC system (cytoplasm to periplasm) (GTHRDabc2pp)
   ATP [cytosol] + Reduced glutathione [cytosol] + H2O [cytosol] → ADP [cytosol] + H+ [cytosol] + Phosphate [cytosol] + Reduced glutathione [periplasm]
   Genes: WP_022866987.1 and WP_084676533.1

76. Reduced glutathione via ABC system (periplasm) (GTHRDabcpp)
   ATP [cytosol] + H2O [cytosol] + Reduced glutathione [periplasm] → ADP [cytosol] + Reduced glutathione [cytosol] + H+ [cytosol] + Phosphate [cytosol]
   Genes: (WP_022865755.1 and WP_022866157.1 and WP_022866159.1 and WP_022866160.1) or (WP_022865755.1 and WP_022866159.1 and WP_022866160.1 and WP_026420842.1)

77. Succinate transport via proton symport (2 H) (periplasm) (SUCCt2_2pp)
   2 H+ [periplasm] + Succinate [periplasm] → 2 H+ [cytosol] + Succinate [cytosol]
   Genes: WP_026421075.1

78. Succinate transport out via proton antiport (periplasm) (SUCCt3pp)
   Succinate [cytosol] + H+ [periplasm] → H+ [cytosol] + Succinate [periplasm]

79. L-threonine efflux transport via proton antiport (periplasm) (THRt2pp)
   L-Threonine [cytosol] + H+ [periplasm] → H+ [cytosol] + L-Threonine [periplasm]
   Genes: WP_022866548.1

80. L-threonine reversible transport via proton symport (periplasm) (THRt2rpp)
   H+ [periplasm] + L-Threonine [periplasm] ⇌ H+ [cytosol] + L-Threonine [cytosol]

Genes: WP_022866492.1, WP_026420905.1, WP_022866121.1, WP_051126977.1, WP_022866537.1, WP_026421075.1, WP_022866574.1, WP_022866987.1, WP_084676533.1, WP_022866262.1, WP_026420923.1, WP_026420934.1, WP_022866627.1, WP_022866037.1, WP_022866544.1, WP_022865719.1, WP_022866347.1, WP_022866632.1, WP_022866636.1, WP_022867093.1, WP_084676549.1, WP_022866855.1, WP_022865755.1, WP_022866157.1, WP_022866159.1, WP_022866160.1, WP_026420842.1, WP_040430350.1, WP_022865707.1, WP_022866682.1, WP_026420805.1, WP_022866871.1, WP_022866872.1, WP_022866873.1, WP_022866270.1, WP_022866545.1, WP_084676487.1, WP_022866548.1, WP_022865833.1, WP_022866831.1, WP_022866833.1, WP_040430877.1, WP_022866021.1